MapMan bin: Protein biosynthesis > ribosome biogenesis > large ribosomal subunit (LSU) > LSU processome > pre-60S ribosomal subunit nuclear assembly > PES-BOP1-WDR12 (PeBoW) complex > component PES
Species: Triticum aestivum
Database: MapMan bin assignment (PLAZA 5.0)
Identifier: 17.1.2.2.1.10.1
Parent bin: Protein biosynthesis > ribosome biogenesis > large ribosomal subunit (LSU) > LSU processome > pre-60S ribosomal subunit nuclear assembly > PES-BOP1-WDR12 (PeBoW) complex

Genes assigned to this bin (3):
- LOC123095791 (pescadillo homolog)
- LOC123090784 (pescadillo homolog)
- LOC123087180 (pescadillo homolog)
